A KEGG organism pathway
Organism: Photinus pyralis (common eastern firefly) (Eukaryotes > Animals > Insects > Coleoptera)
Projected from a reference pathway through KEGG orthologs, so not all of it need apply to this organism.

## Genes
  116174097: dystroglycan 1 [K06265]
  116171346: lysosome-associated membrane glycoprotein 1-like [K06528]
  zip (116178462): myosin heavy chain 9/10/11/14 [K10352]

Name of this pathway: Virion - Lassa virus and SFTS virus - Photinus pyralis (common eastern firefly)
KEGG pathway ppyr03273
Class: Genetic Information Processing > Information processing in viruses
